Organism: Oryza alta
Source: MapMan bin assignment (PLAZA 5.0)

Genes assigned to this bin (4):
GWHGAZTO019581, GWHGAZTO030490, GWHGAZTO071252, GWHGAZTO080152

MapMan bin: Lipid metabolism > sphingolipid biosynthesis > glycosylinositol phosphorylceramide (GIPC) biosynthesis > inositol phosphorylceramide glucuronosyltransferase (IPUT1)
Identifier: 5.4.14.2
Parent bin: Lipid metabolism > sphingolipid biosynthesis > glycosylinositol phosphorylceramide (GIPC) biosynthesis
